EMBL GEMs Faecalicatena contorta 2789STDY5834876: Cofactor and Prosthetic Group Biosynthesis
Organism: Faecalicatena contorta 2789STDY5834876
101 reactions and 81 genes.
The model file names no subsystems; reactions are grouped by the subsystem or pathway that their identifiers have in BiGG, VMH, KEGG or MetaCyc, so a group may be only a fragment of its pathway.

1. L-aspartate oxidase (ASPO6), EC 1.4.3.16
   L-Aspartate + O2 → H+ + Hydrogen peroxide + Iminoaspartate  (cytosol)
   Genes: WP_050639367.1

2. Quinolinate synthase (QULNS), EC 2.5.1.72
   Dihydroxyacetone phosphate + Iminoaspartate → 2 H2O + Phosphate + Quinolinate  (cytosol)
   Genes: WP_055154612.1

3. Nicotinate-nucleotide diphosphorylase (carboxylating) (NNDPR), EC 2.4.2.19
   2 H+ + 5-Phospho-alpha-D-ribose 1-diphosphate + Quinolinate → CO2 + Nicotinate D-ribonucleotide + Diphosphate  (cytosol)
   Genes: WP_055154613.1

4. Biotin synthase (BTS3r), EC 2.8.1.6
   Dethiobiotin + 2 Sulfur ⇌ Biotin + Hydrogen sulfide  (cytosol)
   Genes: WP_055153626.1

5. Biotin synthase (BTS4), EC 2.8.1.6
   S-Adenosyl-L-methionine + Dethiobiotin + Sulfur → Biotin + 5'-Deoxyadenosine + H+ + L-Methionine  (cytosol)
   Genes: WP_055155405.1

6. 5'-deoxyadenosine nuclosidase (5DOAN)
   5'-Deoxyadenosine + H2O → 5'-deoxyribose + Adenine  (cytosol)

7. Chorismate pyruvate lyase (CHRPL), EC 4.1.3.40
   Chorismate → 4-Hydroxybenzoate + Pyruvate  (cytosol)

8. Hydroxybenzoate octaprenyltransferase (HBZOPT), EC 2.5.1.39
   4-Hydroxybenzoate + All-trans-Octaprenyl diphosphate → 3-Octaprenyl-4-hydroxybenzoate + Diphosphate  (cytosol)

9. Octaprenyl-hydroxybenzoate decarboxylase (OPHBDC), EC 4.1.1.98
   3-Octaprenyl-4-hydroxybenzoate + H+ → 2-Octaprenylphenol + CO2  (cytosol)
   Genes: WP_050640377.1 or WP_050640379.1 or (WP_050640377.1 and WP_050640379.1)

10. 2-Octaprenylphenol hydroxylase (OPHHX)
   2-Octaprenylphenol + 0.5 O2 → 2-Octaprenyl-6-hydroxyphenol  (cytosol)
   Genes: WP_055154573.1

11. 1-deoxy-D-xylulose 5-phosphate synthase (DXPS), EC 2.2.1.7
   Glyceraldehyde 3-phosphate + H+ + Pyruvate → CO2 + 1-deoxy-D-xylulose 5-phosphate  (cytosol)
   Genes: WP_055151187.1

12. 1-deoxy-D-xylulose reductoisomerase (DXPRIi), EC 1.1.1.267
   1-deoxy-D-xylulose 5-phosphate + H+ + NADPH → 2-C-methyl-D-erythritol 4-phosphate + NADP+  (cytosol)
   Genes: WP_050638662.1

13. 2-C-methyl-D-erythritol 4-phosphate cytidylyltransferase (MEPCT), EC 2.7.7.60
   2-C-methyl-D-erythritol 4-phosphate + CTP + H+ → 4-(cytidine 5'-diphospho)-2-C-methyl-D-erythritol + Diphosphate  (cytosol)
   Genes: WP_055153115.1 or WP_055155231.1

14. 4-(cytidine 5'-diphospho)-2-C-methyl-D-erythritol kinase (CDPMEK), EC 2.7.1.148
   4-(cytidine 5'-diphospho)-2-C-methyl-D-erythritol + ATP → 2-phospho-4-(cytidine 5'-diphospho)-2-C-methyl-D-erythritol + ADP + H+  (cytosol)
   Genes: WP_050640664.1

15. 2-C-methyl-D-erythritol 2,4-cyclodiphosphate synthase (MECDPS), EC 4.6.1.12
   2-phospho-4-(cytidine 5'-diphospho)-2-C-methyl-D-erythritol → 2-C-methyl-D-erythritol 2,4-cyclodiphosphate + CMP  (cytosol)
   Genes: WP_055154825.1

16. 2C-methyl-D-erythritol 2,4 cyclodiphosphate dehydratase (MECDPDH2)
   2-C-methyl-D-erythritol 2,4-cyclodiphosphate + NADH → 1-hydroxy-2-methyl-2-(E)-butenyl 4-diphosphate + H2O + NAD+  (cytosol)
   Genes: WP_055154186.1

17. 1-hydroxy-2-methyl-2-(E)-butenyl 4-diphosphate reductase (dmpp) (DMPPS), EC 1.17.1.2
   H+ + 1-hydroxy-2-methyl-2-(E)-butenyl 4-diphosphate + NADH → Dimethylallyl diphosphate + H2O + NAD+  (cytosol)
   Genes: WP_055153257.1 or WP_055153259.1

18. Dimethylallyltranstransferase (DMATT), EC 2.5.1.1
   Dimethylallyl diphosphate + Isopentenyl diphosphate → Geranyl diphosphate + Diphosphate  (cytosol)
   Genes: WP_055151190.1

19. Geranyltranstransferase (GRTT), EC 2.5.1.10
   Geranyl diphosphate + Isopentenyl diphosphate → Farnesyl diphosphate + Diphosphate  (cytosol)
   Genes: WP_055151190.1

20. Octaprenyl pyrophosphate synthase (OCTDPS), EC 2.5.1.90
   Farnesyl diphosphate + 5 Isopentenyl diphosphate → All-trans-Octaprenyl diphosphate + 5 Diphosphate  (cytosol)

21. 1,4-dihydroxy-2-naphthoate octaprenyltransferase (DHNAOT)
   1,4-Dihydroxy-2-naphthoate + All-trans-Octaprenyl diphosphate → 2-Demethylmenaquinone 8 + CO2 + H+ + Diphosphate  (cytosol)

22. S-adenosylmethione:2-demethylmenaquinone methyltransferase (AMMQT8_2)
   2-Demethylmenaquinone 8 + S-Adenosyl-L-methionine → S-Adenosyl-L-homocysteine + H+ + Menaquinone 8  (cytosol)
   Genes: WP_055151252.1 or WP_055153746.1

23. Undecaprenyl diphosphate synthase (UDCPDPS), EC 2.5.1, 2.5.1.31, 2.5.1.
   Farnesyl diphosphate + 8 Isopentenyl diphosphate → 8 Diphosphate + Undecaprenyl diphosphate  (cytosol)
   Genes: WP_050638664.1

24. Isopentenyl-diphosphate D-isomerase (IPDDI), EC 5.3.3.2
   Isopentenyl diphosphate ⇌ Dimethylallyl diphosphate  (cytosol)
   Genes: WP_082202931.1 or WP_083487126.1

25. 1-hydroxy-2-methyl-2-(E)-butenyl 4-diphosphate reductase (ipdp) (IPDPS), EC 1.17.1.2
   H+ + 1-hydroxy-2-methyl-2-(E)-butenyl 4-diphosphate + NADH → H2O + Isopentenyl diphosphate + NAD+  (cytosol)
   Genes: WP_055153257.1 or WP_055153259.1

26. Pyridoxine 5'-phosphate synthase (PDX5PS)
   1-deoxy-D-xylulose 5-phosphate + NAD+ + O-Phospho-4-hydroxy-L-threonine → CO2 + H+ + 2 H2O + NADH + Pyridoxine 5'-phosphate + Phosphate  (cytosol)

27. Pyridoxine 5'-phosphate oxidase (PDX5POi), EC 1.4.3.5
   O2 + Pyridoxine 5'-phosphate → Hydrogen peroxide + Pyridoxal 5'-phosphate  (cytosol)
   Genes: WP_055153444.1

28. D-alanine transaminase (ALATA_D2)
   D-Alanine + Pyridoxal 5'-phosphate → Pyridoxamine 5'-phosphate + Pyruvate  (cytosol)
   Genes: WP_050639979.1

29. Pyridoxamine 5'-phosphate oxidase (PYAM5PO), EC 1.4.3.5
   H2O + O2 + Pyridoxamine 5'-phosphate → Hydrogen peroxide + Ammonium + Pyridoxal 5'-phosphate  (cytosol)
   Genes: WP_055153444.1

30. Alanine transaminase (ALATA_L2)
   L-Alanine + Pyridoxal 5'-phosphate → Pyridoxamine 5'-phosphate + Pyruvate  (cytosol)
   Genes: WP_050639979.1

31. Pyridoxine 5-phosphate phosphatase (PDXPP), EC 3.1.3.74
   H2O + Pyridoxine 5'-phosphate → Phosphate + Pyridoxine  (cytosol)
   Genes: WP_055149909.1 or WP_055152620.1

32. Pyridoxine kinase (PYDXNK), EC 2.7.1.35
   ATP + Pyridoxine → ADP + H+ + Pyridoxine 5'-phosphate  (cytosol)

33. Thiazole phosphate synthesis (THZPSN)
   ATP + L-Cysteine + 1-deoxy-D-xylulose 5-phosphate + L-Tyrosine → 4-Methyl-5-(2-phosphoethyl)-thiazole + L-Alanine + AMP + CO2 + H+ + H2O + Diphosphate + 4-Hydroxy-benzyl alcohol  (cytosol)
   Genes: WP_050640472.1 or WP_055153628.1 or WP_055153680.1 or (WP_055152747.1 and WP_055154178.1)

34. Thiamine-phosphate diphosphorylase (TMPPP), EC 2.5.1.3
   2-Methyl-4-amino-5-hydroxymethylpyrimidine diphosphate + 4-Methyl-5-(2-phosphoethyl)-thiazole + H+ → Diphosphate + Thiamin monophosphate  (cytosol)
   Genes: WP_050639528.1 or WP_050640470.1 or WP_055151985.1

35. Thiamine-phosphate kinase (TMPK), EC 2.7.4.16
   ATP + Thiamin monophosphate → ADP + Thiamine diphosphate  (cytosol)

36. Acidphosphatase (THMDP), EC 3.1.3.2
   2 H2O + Thiamine diphosphate → H+ + 2 Phosphate + Thiamin  (cytosol)

37. 3,4-Dihydroxy-2-butanone-4-phosphate synthase (DB4PS), EC 4.1.99.12
   D-Ribulose 5-phosphate → 3,4-dihydroxy-2-butanone 4-phosphate + Formate + H+  (cytosol)
   Genes: MWG26_RS20875 [WP_025655716_1]

38. Riboflavin synthase (RBFSa), EC 2.5.1.78
   4-(1-D-Ribitylamino)-5-aminouracil + 3,4-dihydroxy-2-butanone 4-phosphate → 6,7-Dimethyl-8-(1-D-ribityl)lumazine + 2 H2O + Phosphate  (cytosol)
   Genes: ribH [WP_055152712_1] or (WP_055152668.1 and ribH [WP_055152712_1])

39. Riboflavin synthase (RBFSb), EC 2.5.1.9
   2 6,7-Dimethyl-8-(1-D-ribityl)lumazine → 4-(1-D-Ribitylamino)-5-aminouracil + Riboflavin  (cytosol)
   Genes: WP_055152668.1 or ribH [WP_055152712_1] or (WP_055152668.1 and ribH [WP_055152712_1])

40. Riboflavin kinase (RBFK), EC 2.7.1.26
   ATP + Riboflavin → ADP + FMN + H+  (cytosol)
   Genes: WP_050642415.1 or WP_050642730.1

41. FMN adenylyltransferase (FMNAT), EC 2.7.7.2
   ATP + FMN + H+ → FAD + Diphosphate  (cytosol)
   Genes: WP_050642415.1

42. FMN reductase (FMNRx), EC 1.5.1.42
   FMN + H+ + NADH → Reduced FMN + NAD+  (cytosol)
   Genes: WP_055154880.1

43. 2,3-dihydroxybenzoylserine hydrolase (DHBSH)
   2,3-dihydroxybenzoylserine + H2O → 2,3-Dihydroxybenzoate + L-Serine  (cytosol)

44. 2,3-dihydroxybenzoate adenylate synthase (DHBS), EC 2.7.7.58
   2,3-Dihydroxybenzoate + ATP + H+ → (2,3-Dihydroxybenzoyl)adenylate + Diphosphate  (cytosol)
   Genes: WP_055152344.1

45. Enterochelin synthase (ENTCS_1)
   3 (2,3-Dihydroxybenzoyl)adenylate + 3 L-seryl-AMP → 6 AMP + Enterochelin + 6 H+  (cytosol)

46. (L-seryl)adenylate synthase (SERASr)
   ATP + H+ + L-Serine ⇌ Diphosphate + L-seryl-AMP  (cytosol)

47. Erythrose 4-phosphate dehydrogenase (E4PD), EC 1.2.1.72
   D-Erythrose 4-phosphate + H2O + NAD+ ⇌ 4-Phospho-D-erythronate + 2 H+ + NADH  (cytosol)

48. Erythronate 4-phosphate (4per) dehydrogenase (PERD), EC 1.1.1.290
   4-Phospho-D-erythronate + NAD+ ⇌ H+ + NADH + 2-Oxo-3-hydroxy-4-phosphobutanoate  (cytosol)

49. O-Phospho-4-hydroxy-L-threonine:2-oxoglutarate aminotransferase (OHPBAT), EC 2.6.1.52
   L-Glutamate + 2-Oxo-3-hydroxy-4-phosphobutanoate ⇌ 2-Oxoglutarate + O-Phospho-4-hydroxy-L-threonine  (cytosol)
   Genes: WP_050642234.1

50. 4-Hydroxy-L-threonine synthase (4HTHRS), EC 4.2.3.1
   H2O + O-Phospho-4-hydroxy-L-threonine → 4-Hydroxy-L-threonine + Phosphate  (cytosol)
   Genes: WP_055150339.1

51. 4-Hydroxy-L-threonine kinase (4HTHRK), EC 2.7.1
   4-Hydroxy-L-threonine + ATP → ADP + H+ + O-Phospho-4-hydroxy-L-threonine  (cytosol)

52. GDP diphosphokinase (GDPDPK), EC 2.7.6.5
   ATP + GDP → AMP + H+ + Guanosine 3',5'-bis(diphosphate)  (cytosol)
   Genes: WP_050641390.1

53. Guanosine-3',5'-bis(diphosphate) 3'-diphosphatase (PPGPPDP), EC 3.1.7.2
   H2O + Guanosine 3',5'-bis(diphosphate) → GDP + Diphosphate  (cytosol)

54. Glutathione oxidoreductase (GTHOr), EC 1.8.1.7
   Oxidized glutathione + H+ + NADPH ⇌ 2 Reduced glutathione + NADP+  (cytosol)
   Genes: WP_055155367.1

55. GTP cyclohydrolase I (GTPCI), EC 3.5.4.16
   GTP + H2O → 2-Amino-4-hydroxy-6-(erythro-1,2,3-trihydroxypropyl)dihydropteridine triphosphate + Formate + H+  (cytosol)
   Genes: WP_055154899.1

56. Dihydroneopterin triphosphate pyrophosphatase (DNTPPA), EC 3.6.1.67
   2-Amino-4-hydroxy-6-(erythro-1,2,3-trihydroxypropyl)dihydropteridine triphosphate + H2O → Dihydroneopterin monophosphate + H+ + Diphosphate  (cytosol)
   Genes: WP_002592613.1 or WP_050638691.1 or WP_055152997.1

57. Dihydroneopterin monophosphate dephosphorylase (DNMPPA), EC 3.6.1.-
   Dihydroneopterin monophosphate + H2O → Dihydroneopterin + Phosphate  (cytosol)
   Genes: WP_050638691.1 or WP_055152997.1

58. Dihydroneopterin aldolase reversible (DHNPA2r), EC 4.1.2.25
   Dihydroneopterin ⇌ 6-hydroxymethyl dihydropterin + Glycolaldehyde  (cytosol)
   Genes: WP_055154028.1

59. 6-hydroxymethyl-dihydropterin pyrophosphokinase (HPPK2), EC 2.7.6.3
   6-hydroxymethyl dihydropterin + ATP → 6-hydroxymethyl-dihydropterin pyrophosphate + AMP + H+  (cytosol)

60. Dihydropteroate synthase (DHPS2), EC 2.5.1.15
   4-Aminobenzoate + 6-hydroxymethyl-dihydropterin pyrophosphate → Dihydropteroate + Diphosphate  (cytosol)
   Genes: WP_050639869.1

61. Dihydrofolate synthase (DHFS), EC 6.3.2.17
   ATP + Dihydropteroate + L-Glutamate → ADP + 7,8-Dihydrofolate + H+ + Phosphate  (cytosol)
   Genes: WP_055154657.1 or WP_055154900.1

62. Dihydrofolate reductase (DHFR), EC 1.5.1.3
   7,8-Dihydrofolate + H+ + NADPH ⇌ NADP+ + 5,6,7,8-Tetrahydrofolate  (cytosol)
   Genes: WP_050641377.1

63. GTP cyclohydrolase II (25drapp) (GTPCII2), EC 3.5.4.25
   GTP + 3 H2O → 2,5-Diamino-6-(ribosylamino)-4-(3H)-pyrimidinone 5'-phosphate + Formate + 2 H+ + Diphosphate  (cytosol)
   Genes: MWG26_RS20875 [WP_025655716_1]

64. Diaminohydroxyphosphoribosylaminopryrimidine deaminase (25drapp) (DHPPDA2), EC 3.5.4.26
   2,5-Diamino-6-(ribosylamino)-4-(3H)-pyrimidinone 5'-phosphate + H+ + H2O → 5-Amino-6-(5'-phosphoribosylamino)uracil + Ammonium  (cytosol)
   Genes: ribD [WP_055152666_1]

65. 5-amino-6-(5-phosphoribosylamino)uracil reductase (APRAUR), EC 1.1.1.193
   5-Amino-6-(5'-phosphoribosylamino)uracil + H+ + NADPH → 5-Amino-6-(5'-phosphoribitylamino)uracil + NADP+  (cytosol)
   Genes: ribD [WP_055152666_1]

66. Pyrimidine phosphatase (PMDPHT), EC 3.1.3.-
   5-Amino-6-(5'-phosphoribitylamino)uracil + H2O → 4-(1-D-Ribitylamino)-5-aminouracil + Phosphate  (cytosol)

67. GTP diphosphokinase (GTPDPK), EC 2.7.6.5
   ATP + GTP → AMP + Guanosine 3'-diphosphate 5'-triphosphate + H+  (cytosol)
   Genes: MWG26_RS17285 [WP_025656473_1] or WP_050640158.1 or WP_050641390.1

68. Guanosine 3'-diphosphate 5'-triphosphate 3'-diphosphatase (GDPTPDP), EC 3.1.7.2
   Guanosine 3'-diphosphate 5'-triphosphate + H2O → GTP + Diphosphate  (cytosol)

69. Hydroxyethylthiazole kinase (HETZK), EC 2.7.1.50
   4-Methyl-5-(2-hydroxyethyl)-thiazole + ATP → 4-Methyl-5-(2-phosphoethyl)-thiazole + ADP + H+  (cytosol)
   Genes: WP_055151982.1

70. Hydroxymethylpyrimidine kinase (ATP) (HMPK1), EC 2.7.1.49
   4-Amino-5-hydroxymethyl-2-methylpyrimidine + ATP → 4-Amino-2-methyl-5-phosphomethylpyrimidine + ADP + H+  (cytosol)
   Genes: WP_050639528.1 or WP_055152254.1

71. Phosphomethylpyrimidine kinase (PMPK), EC 2.7.4.7
   4-Amino-2-methyl-5-phosphomethylpyrimidine + ATP → 2-Methyl-4-amino-5-hydroxymethylpyrimidine diphosphate + ADP  (cytosol)
   Genes: WP_050639528.1 or WP_055152254.1

72. 3-methyl-2-oxobutanoate hydroxymethyltransferase (MOHMT), EC 2.1.2.11
   3-Methyl-2-oxobutanoate + H2O + 5,10-Methylenetetrahydrofolate → 2-Dehydropantoate + 5,6,7,8-Tetrahydrofolate  (cytosol)

73. 2-dehydropantoate 2-reductase (DPR), EC 1.1.1.169
   2-Dehydropantoate + H+ + NADPH → NADP+ + (R)-Pantoate  (cytosol)
   Genes: WP_050642427.1

74. Pantothenate synthase (PANTS), EC 6.3.2.1
   Beta-Alanine + ATP + (R)-Pantoate → AMP + H+ + (R)-Pantothenate + Diphosphate  (cytosol)

75. Pantothenate kinase (PNTK), EC 2.7.1.33
   ATP + (R)-Pantothenate → D-4'-Phosphopantothenate + ADP + H+  (cytosol)
   Genes: WP_055153200.1

76. NAD diphosphatase (NADDP), EC 3.6.1.9
   H2O + NAD+ → AMP + 2 H+ + NMN  (cytosol)
   Genes: WP_025655048.1 or WP_055150750.1

77. NAD kinase (NADK), EC 2.7.1.23
   ATP + NAD+ → ADP + H+ + NADP+  (cytosol)
   Genes: MWG26_RS10675 [WP_025657575_1]

78. NAD synthase (nh3) (NADS1), EC 6.3.1.5
   ATP + Deamino-NAD+ + Ammonium → AMP + H+ + NAD+ + Diphosphate  (cytosol)
   Genes: WP_055152479.1

79. Nicotinamidase (NNAM), EC 3.5.1.19
   H2O + Nicotinamide → Nicotinate + Ammonium  (cytosol)
   Genes: WP_050639336.1 or WP_055154807.1

80. Naphthoate synthase (NPHS), EC 4.1.3.36
   O-Succinylbenzoyl-CoA → CoA + 1,4-Dihydroxy-2-naphthoate  (cytosol)

81. Phosphopantothenoylcysteine decarboxylase (PPCDC), EC 4.1.1.36
   N-((R)-4-Phosphopantothenoyl)-L-cysteine + H+ → CO2 + Pantetheine 4'-phosphate  (cytosol)

82. Pantetheine-phosphate adenylyltransferase (PTPATi), EC 2.7.7.3
   ATP + H+ + Pantetheine 4'-phosphate → Dephospho-CoA + Diphosphate  (cytosol)
   Genes: coaD [WP_025657506_1] or WP_050642520.1

83. Dephospho-CoA kinase (DPCOAK), EC 2.7.1.24
   ATP + Dephospho-CoA → ADP + CoA + H+  (cytosol)
   Genes: WP_055155274.1

84. Ribosylnicotinamide kinase (RNMK), EC 2.7.1.22
   ATP + N Ribosylnicotinamide C11H15N2O5 → ADP + H+ + NMN  (cytosol)
   Genes: WP_055150895.1

85. Biotin synthase (BTS5)
   [2Fe-2S] iron-sulfur cluster + S-Adenosyl-L-methionine + Dethiobiotin → [2Fe-1S] desulfurated iron-sulfur cluster + Biotin + 5'-Deoxyadenosine + H+ + L-Methionine  (cytosol)
   Genes: WP_055155405.1

86. ISC [2Fe-2S] regeneration (I2FE2SR)
   [2Fe-1S] desulfurated iron-sulfur cluster + IscS with bound sulfur + IscU scaffold protein → 4 H+ + IscS sulfur acceptor protein + IscU with bound [2Fe-2S] cluster  (cytosol)
   Genes: WP_050638755.1 and WP_050642540.1

87. ISC Cysteine desulfuration (ICYSDS)
   L-Cysteine + IscS sulfur acceptor protein → L-Alanine + IscS with bound sulfur  (cytosol)
   Genes: WP_050638755.1 or WP_055154922.1

88. ISC [2Fe-2S] Transfer (I2FE2ST)
   4 H+ + IscU with bound [2Fe-2S] cluster → [2Fe-2S] iron-sulfur cluster + IscU scaffold protein  (cytosol)

89. Coproporphyrinogen oxidase (O2 required) (CPPPGO), EC 1.3.3.3
   Coproporphyrinogen III + 2 H+ + O2 → 2 CO2 + 2 H2O + Protoporphyrinogen IX  (cytosol)
   Genes: WP_083487145.1

90. Protoporphyrinogen oxidase (aerobic) (PPPGO), EC 1.3.3.4
   1.5 O2 + Protoporphyrinogen IX → 3 H2O + Protoporphyrin  (cytosol)
   Genes: WP_055154152.1

91. Ferrochelatase (FCLT), EC 4.99.1.1
   Fe2+ + Protoporphyrin → 2 H+ + Protoheme  (cytosol)

92. Glutamate-1-semialdehyde aminotransferase (G1SAT), EC 5.4.3.8
   L-Glutamate 1-semialdehyde ⇌ 5-Amino-4-oxopentanoate  (cytosol)

93. Porphobilinogen synthase (PPBNGS), EC 4.2.1.24
   2 5-Amino-4-oxopentanoate → H+ + 2 H2O + Porphobilinogen  (cytosol)

94. Hydroxymethylbilane synthase (HMBS), EC 4.3.1.8
   H2O + 4 Porphobilinogen → Hydroxymethylbilane + 4 Ammonium  (cytosol)
   Genes: WP_050639833.1

95. Uroporphyrinogen-III synthase (UPP3S), EC 4.2.1.75
   Hydroxymethylbilane → H2O + Uroporphyrinogen III  (cytosol)
   Genes: WP_055155018.1

96. Uroporphyrinogen methyltransferase (UPP3MT), EC 2.1.1.107
   2 S-Adenosyl-L-methionine + Uroporphyrinogen III → 2 S-Adenosyl-L-homocysteine + Dihydrosirohydrochlorin + H+  (cytosol)
   Genes: WP_055155018.1 or WP_055155026.1

97. Sirohydrochlorin dehydrogenase (NAD) (SHCHD2), EC 1.3.1.76
   Dihydrosirohydrochlorin + NAD+ → H+ + NADH + Sirohydrochlorin  (cytosol)
   Genes: WP_055155026.1

98. Sirohydrochlorin ferrochelatase (SHCHF), EC 4.99.1.4
   Fe2+ + Sirohydrochlorin → 3 H+ + Siroheme  (cytosol)
   Genes: WP_055155026.1

99. Uroporphyrinogen decarboxylase (uroporphyrinogen III) (UPPDC1), EC 4.1.1.37
   4 H+ + Uroporphyrinogen III → 4 CO2 + Coproporphyrinogen III  (cytosol)

100. Glutamyl-tRNA reductase (GLUTRR), EC 1.2.1.70
   L-Glutamyl-tRNA(Glu) + H+ + NADPH → L-Glutamate 1-semialdehyde + NADP+ + TRNA (Glu)  (cytosol)

101. Glutamyl-tRNA synthetase (GLUTRS), EC 6.1.1.24
   ATP + L-Glutamate + TRNA (Glu) → AMP + L-Glutamyl-tRNA(Glu) + Diphosphate  (cytosol)
   Genes: WP_055154581.1